A KEGG organism pathway
Organism: Phreatobacter cathodiphilus (Prokaryotes > Bacteria > Alphaproteobacteria > Phreatobacter)
Projected from a reference pathway through KEGG orthologs, so not all of it need apply to this organism.

[Reactions]
* Urea => CO2. Urea + H2O <=> CO2 + 2 Ammonia (R00131, EC 3.5.1.5). Catalysed by urease subunit alpha: ureC (C6569_08140); urease subunit beta: C6569_08150; urease subunit gamma: C6569_08165.
* Urea => HCO3-. Urea + 2 H2O <=> HCO3- + 2 Ammonia (R13420, EC 3.5.1.5). Catalysed by urease subunit alpha: ureC; urease subunit beta: C6569_08150; urease subunit gamma: C6569_08165.
* Cyanuric acid => 1-Carboxybiuret. Cyanuric acid + H2O <=> 1-Carboxybiuret (R12332, EC 3.5.2.15). Catalysed by cyanuric acid amidohydrolase: C6569_17010.
* 1-Carboxybiuret => Urea-1,3-dicarboxylate. 1-Carboxybiuret + H2O <=> Urea-1,3-dicarboxylate + Ammonia (R12333, EC 3.5.1.131). Catalysed by 1-carboxybiuret hydrolase: C6569_12325.
* Biuret => Urea-1-carboxylate. Biuret + H2O <=> Urea-1-carboxylate + Ammonia (R05563, EC 3.5.1.84). Catalysed by biuret amidohydrolase: C6569_03235.
* Triuret + H2O <=> 1-Carboxybiuret + Ammonia (R13636, EC 3.5.2.-). Catalysed by triuret hydrolase: C6569_17565.

The pathway described above: Atrazine degradation - Phreatobacter cathodiphilus
KEGG pathway phr00791
Class: Metabolism > Xenobiotics biodegradation and metabolism
